Organism: Onychorhynchus coronatus. Proteins placed by automatic annotation (unreviewed entries).

Member: purine-nucleoside phosphorylase (EC 2.4.2.1). Genes: Pnp_0 (ONYCOR_R04702, A0A7K5ZKJ5)
  guanosine + phosphate = alpha-D-ribose 1-phosphate + guanine [RHEA:13233]
  inosine + phosphate = alpha-D-ribose 1-phosphate + hypoxanthine [RHEA:27646]
  2'-deoxyinosine + phosphate = 2-deoxy-alpha-D-ribose 1-phosphate + hypoxanthine [RHEA:27750]
  2'-deoxyguanosine + phosphate = 2-deoxy-alpha-D-ribose 1-phosphate + guanine [RHEA:27738]
Member: purine-nucleoside phosphorylase (EC 2.4.2.1). Genes: Pnp_1 (ONYCOR_R04266, A0A7K6AE73)
  inosine + phosphate = alpha-D-ribose 1-phosphate + hypoxanthine [RHEA:27646]
  guanosine + phosphate = alpha-D-ribose 1-phosphate + guanine [RHEA:13233]
  2'-deoxyguanosine + phosphate = 2-deoxy-alpha-D-ribose 1-phosphate + guanine [RHEA:27738]
  2'-deoxyinosine + phosphate = 2-deoxy-alpha-D-ribose 1-phosphate + hypoxanthine [RHEA:27750]

Pathway: purine nucleoside salvage (purine metabolism) in Onychorhynchus coronatus.
